Reactions with no subsystem in Opitutaceae bacterium TAV5 (part 1 of 2)
Subsystem of KBase model GCF_000242935.2, a genome-scale metabolic model of Opitutaceae bacterium TAV5. It holds 229 reactions and 213 genes.

reaction | equation | compartment | EC | gene rule | PMID
rxn05250_c0: FACOAL160(ISO) | ATP + CoA + fa6 => PPi + AMP + fa6coa | cytosol | 6.2.1.3 | OPIT5_RS24615 and OPIT5_RS15110 | -
rxn10219_c0: isohexadecanoyl-1-acylglycerol-3-phosphate O-acyltransferase | fa6coa + 1-isohexadecanoyl-sn-glycerol 3-phosphate => CoA + H+ + 1,2-diisohexadecanoyl-sn-glycerol 3-phosphate | cytosol | 2.3.1.51 | OPIT5_RS18875 and OPIT5_RS00960 and OPIT5_RS00900 and OPIT5_RS06030 | -
rxn10225_c0: isohexadecanoyl-phosphatidate cytidylyltransferase | CTP + 1,2-diisohexadecanoyl-sn-glycerol 3-phosphate <=> PPi + H+ + CDP-1,2-diisohexadecanoylglycerol | cytosol | 2.7.7.41 | OPIT5_RS23660 and OPIT5_RS06025 | -
rxn10231_c0: isohexadecanoyl-CDPdiacylglycerol-serine O-phosphatidyltransferase | L-Serine + CDP-1,2-diisohexadecanoylglycerol => CMP + 2 H+ + Diisohexadecanoylphosphatidylserine | cytosol | 2.7.8.8 | OPIT5_RS09595 | -
rxn10237_c0: isohexadecanoyl-phosphatidylserine decarboxylase | 2 H+ + Diisohexadecanoylphosphatidylserine <=> CO2 + Diisohexadecanoylphosphatidylethanolamine | cytosol | 4.1.1.65 | OPIT5_RS25560 | -
rxn10264_c0: isohexadecanoyl-CDPdiacylglycerol:sn-glycerol-3-phosphate 3-phosphatidyltransferase | Glycerol-3-phosphate + CDP-1,2-diisohexadecanoylglycerol <=> CMP + Diisohexadecanoylphosphatidylglycerophosphate | cytosol | 2.7.8.5 | OPIT5_RS06020 and OPIT5_RS18585 | -
rxn10270_c0: isohexadecanoyl-Phosphatidylglycerophosphate phosphohydrolase | H2O + Diisohexadecanoylphosphatidylglycerophosphate => Phosphate + H+ + Diisohexadecanoylphosphatidylglycerol | cytosol | 3.1.3.27 | OPIT5_RS18580 | -
rxn10342_c0: isohexadecanoyl-cardiolipin synthase | 2 Diisohexadecanoylphosphatidylglycerol <=> Glycerol + Isohexadecanoylcardiolipin (B. subtilis) | cytosol | - | OPIT5_RS19125 | -
rxn10336_c0: stearoyl-cardiolipin synthase | 2 Phosphatidylglycerol dioctadecanoyl <=> Glycerol + Stearoylcardiolipin (B. subtilis) | cytosol | - | OPIT5_RS19125 | -
rxn10337_c0: isoheptadecanoyl-cardiolipin synthase | 2 Diisoheptadecanoylphosphatidylglycerol <=> Glycerol + Isoheptadecanoylcardiolipin (B. subtilis) | cytosol | - | OPIT5_RS19125 | -
rxn10338_c0: anteisoheptadecanoyl-cardiolipin synthase | 2 Dianteisoheptadecanoylphosphatidylglycerol <=> Glycerol + Anteisoheptadecanoylcardiolipin (B. subtilis) | cytosol | - | OPIT5_RS19125 | -
rxn10335_c0: myristoyl-cardiolipin synthase | 2 Phosphatidylglycerol ditetradecanoyl <=> Glycerol + Myristoylcardiolipin (B. subtilis) | cytosol | - | OPIT5_RS19125 | -
rxn10340_c0: isopentadecanoyl-cardiolipin synthase | 2 Diisopentadecanoylphosphatidylglycerol <=> Glycerol + Isopentadecanoylcardiolipin (B. subtilis) | cytosol | - | OPIT5_RS19125 | -
rxn10334_c0: palmitoyl-cardiolipin synthase | 2 Phosphatidylglycerol dihexadecanoyl <=> Glycerol + Palmitoylcardiolipin (B. subtilis) | cytosol | - | OPIT5_RS19125 | -
rxn10339_c0: isotetradecanoyl-cardiolipin synthase | 2 Diisotetradecanoylphosphatidylglycerol <=> Glycerol + Isotetradecanoylcardiolipin (B. subtilis) | cytosol | - | OPIT5_RS19125 | -
rxn10341_c0: anteisopentadecanoyl-cardiolipin synthase | 2 Dianteisopentadecanoylphosphatidylglycerol <=> Glycerol + Anteisopentadecanoylcardiolipin (B. subtilis) | cytosol | - | OPIT5_RS19125 | -
bio1_biomass: GramNegativeBiomass auto biomass | 35.5403 H2O + 40.1102 ATP + 0.00309647 NAD + 0.00309647 NADP + 0.00309647 CoA + 0.00309647 FAD + 0.00309647 Pyridoxal phosphate + 0.00309647 S-Adenosyl-L-methionine + 0.219088 L-Glutamate + 0.00309647 Heme + 0.00309647 Mn2+ + 0.50987 Glycine + 0.00309647 Zn2+ + 0.427934 L-Alanine + 0.135407 GTP + 0.285438 L-Lysine + 0.200831 L-Aspartate + 0.00309647 GSH + 0.00309647 Sulfate + 0.246697 L-Arginine + 0.0841036 CTP + 0.219088 L-Glutamine + 0.179456 L-Serine + 0.00309647 TPP + 0.00309647 Cu2+ + 0.127801 L-Methionine + 0.0908319 UTP + 0.00309647 Ca2+ + 0.0472019 L-Tryptophan + 0.154519 L-Phenylalanine + 0.120677 L-Tyrosine + 0.0761465 L-Cysteine + 0.00309647 Tetrahydrofolate + 0.00309647 Cl- + 0.375389 L-Leucine + 0.0117255 dATP + 0.00309647 Putrescine + 0.0792636 L-Histidine + 0.184355 L-Proline + 0.200831 L-Asparagine + 0.00309647 Co2+ + 0.352233 L-Valine + 0.211073 L-Threonine + 0.00309647 Calomide + 0.00309647 10-Formyltetrahydrofolate + 0.00309647 K+ + 0.00309647 Riboflavin + 0.0203114 dGTP + 0.00309647 Mg + 0.00309647 Spermidine + 0.241799 L-Isoleucine + 0.00309647 5-Methyltetrahydrofolate + 0.0203114 dCTP + 0.0117255 TTP + 0.00309647 Siroheme + 0.0250106 Bactoprenyl diphosphate + 0.00309647 Fe2+ + 0.00309647 fe3 + 0.00309647 ACP + 0.00309647 2-Demethylmenaquinone 8 + 0.0250106 core oligosaccharide lipid A + 0.00309647 Menaquinone 8 + 0.010648 phosphatidylethanolamine dioctadecanoyl + 0.010648 Phosphatidylglycerol dioctadecanoyl + 0.00309647 Ubiquinone-8 + 0.0250106 Peptidoglycan polymer (n subunits) + 0.010648 Diisoheptadecanoylphosphatidylethanolamine + 0.010648 Dianteisoheptadecanoylphosphatidylethanolamine + 0.010648 Diisoheptadecanoylphosphatidylglycerol + 0.010648 Dianteisoheptadecanoylphosphatidylglycerol + 0.010648 Stearoylcardiolipin (B. subtilis) + 0.010648 Isoheptadecanoylcardiolipin (B. subtilis) + 0.010648 Anteisoheptadecanoylcardiolipin (B. subtilis) + Protein biosynthesis + DNA replication + RNA transcription => 40 ADP + 39.9969 Phosphate + 0.484592 PPi + 40 H+ + 0.00309647 Dimethylbenzimidazole + 0.00309647 Cobinamide + Biomass + 0.00309647 apo-ACP + 0.0250106 Peptidoglycan polymer (n-1 subunits) | cytosol | - | - | -
rxn10195_c0: Teichoic acid (glucose substituted) export | Prenol-45n teichoic acid-glucose substituted + Peptidoglycan polymer (n-1 subunits) <=> H+ + Undecaprenylphosphate + glycerol teichoic acid (n=45), linked, glucose substituted | cytosol | 3.6.3.40 | OPIT5_RS21075 and OPIT5_RS25145 | -
rxn10194_c0: Teichoic acid (unsubstituted) export | Prenol-45n teichoic acid + Peptidoglycan polymer (n-1 subunits) <=> H+ + Undecaprenylphosphate + glycerol teichoic acid (n=45), linked, unsubstituted | cytosol | 3.6.3.40 | OPIT5_RS25145 and OPIT5_RS21075 | -
rxn10196_c0: Teichoic acid (D-alanine substituted) export | Prenol-45n teichoic acid-alanine substituted + Peptidoglycan polymer (n-1 subunits) <=> H+ + Undecaprenylphosphate + glycerol teichoic acid (n=45), linked, D-ala substituted | cytosol | 3.6.3.40 | OPIT5_RS21075 and OPIT5_RS25145 | -
rxn10199_c0: Peptidoglycan subunit synthesis | Undecaprenyl-diphospho-N-acetylmuramoyl--N-acetylglucosamine-L-ala-D-glu-meso-2-6-diaminopimeloyl-D-ala-D-ala + Peptidoglycan polymer (n-1 subunits) => Bactoprenyl diphosphate + Peptidoglycan polymer (n subunits) | cytosol | - | - | -
rxn10210_c0: isohexadecanoyl-glycerol-3-phosphate O-acyltransferase | Glycerol-3-phosphate + fa6coa => CoA + 1-isohexadecanoyl-sn-glycerol 3-phosphate | cytosol | 2.3.1.15 | OPIT5_RS02750 and OPIT5_RS18420 | -
rxn05456_c0: 14-methyl-pentadecanoyl-ACP:[acyl-carrier-protein] transferase | CoA + 2 H+ + 14-methyl-pentadecanoyl-ACP <=> fa6coa + ACP | cytosol | 2.3.1.0 | OPIT5_RS07050 | -
rxn05457_c0: [Acyl-carrier-protein] acetyltransferase | CoA + Myristoyl-ACP <=> Myristoyl-CoA + ACP | cytosol | - | OPIT5_RS07050 | -
rxn10203_c0: myristoyl-glycerol-3-phosphate O-acyltransferase | Glycerol-3-phosphate + Myristoyl-CoA => CoA + 1-tetradecanoyl-sn-glycerol 3-phosphate | cytosol | 2.3.1.15 | OPIT5_RS02750 and OPIT5_RS18420 | -
rxn10212_c0: myristoyl-1-acylglycerol-3-phosphate O-acyltransferase | H+ + Myristoyl-CoA + 1-tetradecanoyl-sn-glycerol 3-phosphate => CoA + 1,2-ditetradecanoyl-sn-glycerol 3-phosphate | cytosol | 2.3.1.51 | OPIT5_RS18875 and OPIT5_RS00900 and OPIT5_RS00960 and OPIT5_RS06030 | -
rxn05459_c0: stearyl-ACP:[acyl-carrier-protein] transferase | CoA + H+ + Octodecanoyl-ACP <=> strcoa + ACP | cytosol | 2.3.1.3 | OPIT5_RS07050 | -
rxn10213_c0: stearoyl-1-acylglycerol-3-phosphate O-acyltransferase | H+ + strcoa + 1-octadecanoyl-sn-glycerol 3-phosphate => CoA + 1,2-dioctadecanoyl-sn-glycerol 3-phosphate | cytosol | 2.3.1.51 | OPIT5_RS18875 and OPIT5_RS00960 and OPIT5_RS06030 and OPIT5_RS00900 | -
rxn05453_c0: 13-methyl-tetra-decanoyl-ACP:[acyl-carrier-protein] transferase | CoA + 2 H+ + 13-methyl-tetra-decanoyl-ACP <=> fa3coa + ACP | cytosol | 2.3.1.0 | OPIT5_RS07050 | -
rxn10208_c0: isopentadecanoyl-glycerol-3-phosphate O-acyltransferase | Glycerol-3-phosphate + fa3coa => CoA + 1-isopentadecanoyl-sn-glycerol 3-phosphate | cytosol | 2.3.1.15 | OPIT5_RS02750 and OPIT5_RS18420 | -
rxn10217_c0: isopentadecanoyl-1-acylglycerol-3-phosphate O-acyltransferase | fa3coa + 1-isopentadecanoyl-sn-glycerol 3-phosphate => CoA + H+ + 1,2-diisopentadecanoyl-sn-glycerol 3-phosphate | cytosol | 2.3.1.51 | OPIT5_RS18875 and OPIT5_RS00900 and OPIT5_RS00960 and OPIT5_RS06030 | -
rxn10223_c0: isopentadecanoyl-phosphatidate cytidylyltransferase | CTP + 1,2-diisopentadecanoyl-sn-glycerol 3-phosphate <=> PPi + H+ + CDP-1,2-diisopentadecanoylglycerol | cytosol | 2.7.7.41 | OPIT5_RS23660 and OPIT5_RS06025 | -
rxn10262_c0: isopentadecanoyl-CDPdiacylglycerol:sn-glycerol-3-phosphate 3-phosphatidyltransferase | Glycerol-3-phosphate + CDP-1,2-diisopentadecanoylglycerol <=> CMP + Diisopentadecanoylphosphatidylglycerophosphate | cytosol | 2.7.8.5 | OPIT5_RS06020 and OPIT5_RS18585 | -
rxn10268_c0: isopentadecanoyl-Phosphatidylglycerophosphate phosphohydrolase | H2O + Diisopentadecanoylphosphatidylglycerophosphate => Phosphate + H+ + Diisopentadecanoylphosphatidylglycerol | cytosol | 3.1.3.27 | OPIT5_RS18580 | -
rxn10229_c0: isopentadecanoyl-CDPdiacylglycerol-serine O-phosphatidyltransferase | L-Serine + CDP-1,2-diisopentadecanoylglycerol => CMP + 2 H+ + Diisopentadecanoylphosphatidylserine | cytosol | 2.7.8.8 | OPIT5_RS09595 | -
rxn10235_c0: isopentadecanoyl-phosphatidylserine decarboxylase | 2 H+ + Diisopentadecanoylphosphatidylserine <=> CO2 + Diisopentadecanoylphosphatidylethanolamine | cytosol | 4.1.1.65 | OPIT5_RS25560 | -
rxn05358_c0: 2-methylbutanoyl-CoA:[acyl-carrier-protein] transferase | 2-Methylbutyryl-CoA + ACP <=> CoA + H+ + 2-methylbutyryl-ACP | cytosol | 2.3.1.0 | OPIT5_RS07050 | -
rxn05359_c0: 4-methyl-3-oxo-hexanoyl-ACP:malonyl-[acyl-carrier-protein] C-acyltransferase (decarboxylating) | Malonyl-acyl-carrierprotein- + 2-methylbutyryl-ACP => CO2 + ACP + 4-methyl-3-oxo-hexanoyl-ACP | cytosol | 2.3.1.0 | OPIT5_RS02745 and OPIT5_RS30350 and OPIT5_RS28760 and OPIT5_RS28295 | -
rxn05408_c0: 2-methylpropionyl-CoA:[acyl-carrier-protein] transferase | Isobutyryl-CoA + ACP <=> CoA + H+ + isobutyryl-ACP | cytosol | 2.3.1.0 | OPIT5_RS07050 | -
rxn05409_c0: 2-methylpropionyl-ACP:malonyl-[acyl-carrier-protein] C-acyltransferase (decarboxylating) | Malonyl-acyl-carrierprotein- + isobutyryl-ACP => CO2 + ACP + 4-methyl-3-oxo-pentanoyl-ACP | cytosol | 2.3.1.0 | OPIT5_RS02745 and OPIT5_RS30350 and OPIT5_RS28760 and OPIT5_RS28295 | -
rxn05452_c0: 14-methyl-hexa-decanoyl-ACP:[acyl-carrier-protein] transferase | CoA + 2 H+ + 14-methyl-hexa-decanoyl-ACP <=> fa12coa + ACP | cytosol | 2.3.1.0 | OPIT5_RS07050 | -
rxn10215_c0: anteisoheptadecanoyl-1-acylglycerol-3-phosphate O-acyltransferase | fa12coa + 1-anteisoheptadecanoyl-sn-glycerol 3-phosphate => CoA + H+ + 1,2-dianteisoheptadecanoyl-sn-glycerol 3-phosphate | cytosol | 2.3.1.51 | OPIT5_RS18875 and OPIT5_RS00960 and OPIT5_RS06030 and OPIT5_RS00900 | -
rxn10221_c0: anteisoheptadecanoyl-phosphatidate cytidylyltransferase | CTP + 1,2-dianteisoheptadecanoyl-sn-glycerol 3-phosphate <=> PPi + H+ + CDP-1,2-dianteisoheptadecanoylglycerol | cytosol | 2.7.7.41 | OPIT5_RS23660 and OPIT5_RS06025 | -
rxn10227_c0: anteisoheptadecanoyl-CDPdiacylglycerol-serine O-phosphatidyltransferase | L-Serine + CDP-1,2-dianteisoheptadecanoylglycerol => CMP + 2 H+ + Dianteisoheptadecanoylphosphatidylserine | cytosol | 2.7.8.8 | OPIT5_RS09595 | -
rxn10233_c0: anteisoheptadecanoyl-phosphatidylserine decarboxylase | 2 H+ + Dianteisoheptadecanoylphosphatidylserine <=> CO2 + Dianteisoheptadecanoylphosphatidylethanolamine | cytosol | 4.1.1.65 | OPIT5_RS25560 | -
rxn10260_c0: anteisoheptadecanoyl-CDPdiacylglycerol:sn-glycerol-3-phosphate 3-phosphatidyltransferase | Glycerol-3-phosphate + CDP-1,2-dianteisoheptadecanoylglycerol <=> CMP + Dianteisoheptadecanoylphosphatidylglycerophosphate | cytosol | 2.7.8.5 | OPIT5_RS06020 and OPIT5_RS18585 | -
rxn10266_c0: anteisoheptadecanoyl-Phosphatidylglycerophosphate phosphohydrolase | H2O + Dianteisoheptadecanoylphosphatidylglycerophosphate => Phosphate + H+ + Dianteisoheptadecanoylphosphatidylglycerol | cytosol | 3.1.3.27 | OPIT5_RS18580 | -
rxn10206_c0: anteisoheptadecanoyl-glycerol-3-phosphate O-acyltransferase | Glycerol-3-phosphate + fa12coa => CoA + 1-anteisoheptadecanoyl-sn-glycerol 3-phosphate | cytosol | 2.3.1.15 | OPIT5_RS02750 and OPIT5_RS18420 | -
rxn05451_c0: 12-methyl-tetra-decanoyl-ACP:[acyl-carrier-protein] transferase | CoA + 2 H+ + 12-methyl-tetra-decanoyl-ACP <=> fa4coa + ACP | cytosol | 2.3.1.0 | OPIT5_RS07050 | -
rxn10209_c0: anteisopentadecanoyl-glycerol-3-phosphate O-acyltransferase | Glycerol-3-phosphate + fa4coa => CoA + 1-anteisopentadecanoyl-sn-glycerol 3-phosphate | cytosol | 2.3.1.15 | OPIT5_RS02750 and OPIT5_RS18420 | -
rxn10218_c0: anteisopentadecanoyl-1-acylglycerol-3-phosphate O-acyltransferase | fa4coa + 1-anteisopentadecanoyl-sn-glycerol 3-phosphate => CoA + H+ + 1,2-dianteisopentadecanoyl-sn-glycerol 3-phosphate | cytosol | 2.3.1.51 | OPIT5_RS18875 and OPIT5_RS00900 and OPIT5_RS00960 and OPIT5_RS06030 | -
rxn10224_c0: anteisopentadecanoyl-phosphatidate cytidylyltransferase | CTP + 1,2-dianteisopentadecanoyl-sn-glycerol 3-phosphate <=> PPi + H+ + CDP-1,2-dianteisopentadecanoylglycerol | cytosol | 2.7.7.41 | OPIT5_RS23660 and OPIT5_RS06025 | -
rxn10230_c0: anteisopentadecanoyl-CDPdiacylglycerol-serine O-phosphatidyltransferase | L-Serine + CDP-1,2-dianteisopentadecanoylglycerol => CMP + 2 H+ + Dianteisopentadecanoylphosphatidylserine | cytosol | 2.7.8.8 | OPIT5_RS09595 | -
rxn10236_c0: anteisopentadecanoyl-phosphatidylserine decarboxylase | 2 H+ + Dianteisopentadecanoylphosphatidylserine <=> CO2 + Dianteisopentadecanoylphosphatidylethanolamine | cytosol | 4.1.1.65 | OPIT5_RS25560 | -
rxn10263_c0: anteisopentadecanoyl-CDPdiacylglycerol:sn-glycerol-3-phosphate 3-phosphatidyltransferase | Glycerol-3-phosphate + CDP-1,2-dianteisopentadecanoylglycerol <=> CMP + Dianteisopentadecanoylphosphatidylglycerophosphate | cytosol | 2.7.8.5 | OPIT5_RS06020 and OPIT5_RS18585 | -
rxn10269_c0: anteisopentadecanoyl-Phosphatidylglycerophosphate phosphohydrolase | H2O + Dianteisopentadecanoylphosphatidylglycerophosphate => Phosphate + H+ + Dianteisopentadecanoylphosphatidylglycerol | cytosol | 3.1.3.27 | OPIT5_RS18580 | -
rxn05455_c0: 12-methyl-tridecanoyl-ACP:[acyl-carrier-protein] transferase | CoA + 2 H+ + 12-methyl-tridecanoyl-ACP <=> fa1coa + ACP | cytosol | 2.3.1.0 | OPIT5_RS07050 | -
rxn10216_c0: isotetradecanoyl-1-acylglycerol-3-phosphate O-acyltransferase | fa1coa + 1-isotetradecanoyl-sn-glycerol 3-phosphate => CoA + H+ + 1,2-diisotetradecanoyl-sn-glycerol 3-phosphate | cytosol | 2.3.1.51 | OPIT5_RS18875 and OPIT5_RS00960 and OPIT5_RS00900 and OPIT5_RS06030 | -
rxn10222_c0: isotetradecanoyl-phosphatidate cytidylyltransferase | CTP + 1,2-diisotetradecanoyl-sn-glycerol 3-phosphate <=> PPi + H+ + CDP-1,2-diisotetradecanoylglycerol | cytosol | 2.7.7.41 | OPIT5_RS23660 and OPIT5_RS06025 | -
rxn10228_c0: isotetradecanoyl-CDPdiacylglycerol-serine O-phosphatidyltransferase | L-Serine + CDP-1,2-diisotetradecanoylglycerol => CMP + 2 H+ + Diisotetradecanoylphosphatidylserine | cytosol | 2.7.8.8 | OPIT5_RS09595 | -
rxn10234_c0: isotetradecanoyl-phosphatidylserine decarboxylase | 2 H+ + Diisotetradecanoylphosphatidylserine <=> CO2 + Diisotetradecanoylphosphatidylethanolamine | cytosol | 4.1.1.65 | OPIT5_RS25560 | -
rxn10261_c0: isotetradecanoyl-CDPdiacylglycerol:sn-glycerol-3-phosphate 3-phosphatidyltransferase | Glycerol-3-phosphate + CDP-1,2-diisotetradecanoylglycerol <=> CMP + Diisotetradecanoylphosphatidylglycerophosphate | cytosol | 2.7.8.5 | OPIT5_RS06020 and OPIT5_RS18585 | -
rxn10267_c0: isotetradecanoyl-Phosphatidylglycerophosphate phosphohydrolase | H2O + Diisotetradecanoylphosphatidylglycerophosphate => Phosphate + H+ + Diisotetradecanoylphosphatidylglycerol | cytosol | 3.1.3.27 | OPIT5_RS18580 | -
rxn10207_c0: isotetradecanoyl-glycerol-3-phosphate O-acyltransferase | Glycerol-3-phosphate + fa1coa => CoA + 1-isotetradecanoyl-sn-glycerol 3-phosphate | cytosol | 2.3.1.15 | OPIT5_RS02750 and OPIT5_RS18420 | -
rxn05454_c0: 15-methyl-hexa-decanoyl-ACP:[acyl-carrier-protein] transferase | CoA + 2 H+ + 15-methyl-hexa-decanoyl-ACP <=> fa11coa + ACP | cytosol | 2.3.1.0 | OPIT5_RS07050 | -
rxn10205_c0: isoheptadecanoyl-glycerol-3-phosphate O-acyltransferase | Glycerol-3-phosphate + fa11coa => CoA + 1-isoheptadecanoyl-sn-glycerol 3-phosphate | cytosol | 2.3.1.15 | OPIT5_RS02750 and OPIT5_RS18420 | -
rxn10214_c0: isoheptadecanoyl-1-acylglycerol-3-phosphate O-acyltransferase | fa11coa + 1-isoheptadecanoyl-sn-glycerol 3-phosphate => CoA + H+ + 1,2-diisoheptadecanoyl-sn-glycerol 3-phosphate | cytosol | 2.3.1.51 | OPIT5_RS18875 and OPIT5_RS00900 and OPIT5_RS00960 and OPIT5_RS06030 | -
rxn10220_c0: isoheptadecanoyl-phosphatidate cytidylyltransferase | CTP + 1,2-diisoheptadecanoyl-sn-glycerol 3-phosphate <=> PPi + H+ + CDP-1,2-diisoheptadecanoylglycerol | cytosol | 2.7.7.41 | OPIT5_RS23660 and OPIT5_RS06025 | -
rxn10226_c0: isoheptadecanoyl-CDPdiacylglycerol-serine O-phosphatidyltransferase | L-Serine + CDP-1,2-diisoheptadecanoylglycerol => CMP + 2 H+ + Diisoheptadecanoylphosphatidylserine | cytosol | 2.7.8.8 | OPIT5_RS09595 | -
rxn10232_c0: isoheptadecanoyl-phosphatidylserine decarboxylase | 2 H+ + Diisoheptadecanoylphosphatidylserine <=> CO2 + Diisoheptadecanoylphosphatidylethanolamine | cytosol | 4.1.1.65 | OPIT5_RS25560 | -
rxn10259_c0: isoheptadecanoyl-CDPdiacylglycerol:sn-glycerol-3-phosphate 3-phosphatidyltransferase | Glycerol-3-phosphate + CDP-1,2-diisoheptadecanoylglycerol <=> CMP + Diisoheptadecanoylphosphatidylglycerophosphate | cytosol | 2.7.8.5 | OPIT5_RS06020 and OPIT5_RS18585 | -
rxn10265_c0: isoheptadecanoyl-Phosphatidylglycerophosphate phosphohydrolase | H2O + Diisoheptadecanoylphosphatidylglycerophosphate => Phosphate + H+ + Diisoheptadecanoylphosphatidylglycerol | cytosol | 3.1.3.27 | OPIT5_RS18580 | -
rxn05383_c0: 3-methylbutanoyl-CoA:[acyl-carrier-protein] transferase | Isovaleryl-CoA + ACP <=> CoA + H+ + isovaleryl-ACP | cytosol | 2.3.1.0 | OPIT5_RS07050 | -
rxn05384_c0: 3-methylbutanoyl-ACP:malonyl-[acyl-carrier-protein] C-acyltransferase (decarboxylating) | Malonyl-acyl-carrierprotein- + isovaleryl-ACP => CO2 + ACP + 5-methyl-3-oxo-hexanoyl-ACP | cytosol | 2.3.1.0 | OPIT5_RS02745 and OPIT5_RS30350 and OPIT5_RS28295 and OPIT5_RS28760 | -
rxn05385_c0: 5-methyl-3-oxo-hexanoyl-ACP:NADP+ oxidoreductase | NADPH + H+ + 5-methyl-3-oxo-hexanoyl-ACP <=> NADP + 5-methyl-3-hydroxy-hexanoyl-ACP | cytosol | 1.1.1.0 | OPIT5_RS21380 and OPIT5_RS14965 and OPIT5_RS10615 and OPIT5_RS22320 and OPIT5_RS05725 and OPIT5_RS24285 and OPIT5_RS24440 and OPIT5_RS13965 and OPIT5_RS14935 and OPIT5_RS15555 and OPIT5_RS28945 and OPIT5_RS25460 and OPIT5_RS25675 and OPIT5_RS22265 and OPIT5_RS28635 | -
rxn05386_c0: 5-methyl-3-hydroxy-hexanoyl-ACP hydro-lyase | 5-methyl-3-hydroxy-hexanoyl-ACP => H2O + 5-methyl-trans-hex-2-enoyl-ACP | cytosol | 4.2.1.0 | - | -
rxn05387_c0: 5-methyl-trans-hex-2-enoyl-ACP:NADP+ oxidoreductase (A-specific) | NADPH + H+ + 5-methyl-trans-hex-2-enoyl-ACP => NADP + 5-methyl-hexanoyl-ACP | cytosol | 1.3.1.0 | OPIT5_RS27410 | -
rxn05388_c0: 5-methyl-hexanoyl-ACP:malonyl-[acyl-carrier-protein] C-acyltransferase (decarboxylating) | Malonyl-acyl-carrierprotein- + 5-methyl-hexanoyl-ACP => CO2 + ACP + 7-methyl-3-oxo-octanoyl-ACP | cytosol | 2.3.1.0 | OPIT5_RS02745 and OPIT5_RS30350 and OPIT5_RS28760 and OPIT5_RS28295 | -
rxn05389_c0: 7-methyl-3-oxo-octanoyl-ACP:NADP+ oxidoreductase | NADPH + H+ + 7-methyl-3-oxo-octanoyl-ACP <=> NADP + 7-methyl-3-hydroxy-octanoyl-ACP | cytosol | 1.1.1.0 | OPIT5_RS21380 and OPIT5_RS14965 and OPIT5_RS10615 and OPIT5_RS22320 and OPIT5_RS05725 and OPIT5_RS24285 and OPIT5_RS24440 and OPIT5_RS13965 and OPIT5_RS14935 and OPIT5_RS15555 and OPIT5_RS28945 and OPIT5_RS25460 and OPIT5_RS25675 and OPIT5_RS22265 and OPIT5_RS28635 | -
rxn05390_c0: 7-methyl-3-hydroxy-octanoyl-ACP hydro-lyase | 7-methyl-3-hydroxy-octanoyl-ACP => H2O + 7-methyl-trans-oct-2-enoyl-ACP | cytosol | 4.2.1.0 | - | -
rxn05440_c0: 7-methyl-trans-oct-2-enoyl-ACP:NAD+ oxidoreductase (A-specific) | NADH + H+ + 7-methyl-trans-oct-2-enoyl-ACP => NAD + 7-methyl-octanoyl-ACP | cytosol | 1.3.1.0 | OPIT5_RS14250 | -
rxn05392_c0: 7-methyl-octanoyl-ACP:malonyl-[acyl-carrier-protein] C-acyltransferase (decarboxylating) | Malonyl-acyl-carrierprotein- + 7-methyl-octanoyl-ACP => CO2 + ACP + 9-methyl-3-oxo-decanoyl-ACP | cytosol | 2.3.1.0 | OPIT5_RS02745 and OPIT5_RS30350 and OPIT5_RS28760 and OPIT5_RS28295 | -
rxn05393_c0: 9-methyl-3-oxo-decanoyl-ACP:NADP+ oxidoreductase | NADPH + H+ + 9-methyl-3-oxo-decanoyl-ACP <=> NADP + 9-methyl-3-hydroxy-decanoyl-ACP | cytosol | 1.1.1.0 | OPIT5_RS21380 and OPIT5_RS14965 and OPIT5_RS10615 and OPIT5_RS22320 and OPIT5_RS05725 and OPIT5_RS24285 and OPIT5_RS24440 and OPIT5_RS13965 and OPIT5_RS14935 and OPIT5_RS15555 and OPIT5_RS28945 and OPIT5_RS25460 and OPIT5_RS25675 and OPIT5_RS22265 and OPIT5_RS28635 | -
rxn05394_c0: 9-methyl-3-hydroxy-decanoyl-ACP hydro-lyase | 9-methyl-3-hydroxy-decanoyl-ACP => H2O + 9-methyl-trans-dec-2-enoyl-ACP | cytosol | 4.2.1.0 | - | -
rxn05441_c0: 9-methyl-trans-dec-2-enoyl-ACP:NAD+ oxidoreductase (A-specific) | NADH + H+ + 9-methyl-trans-dec-2-enoyl-ACP => NAD + 9-methyl-decanoyl-ACP | cytosol | 1.3.1.0 | OPIT5_RS14250 | -
rxn05396_c0: 9-methyl-decanoyl-ACP:malonyl-[acyl-carrier-protein] C-acyltransferase (decarboxylating) | Malonyl-acyl-carrierprotein- + 9-methyl-decanoyl-ACP => CO2 + ACP + 11-methyl-3-oxo-dodecanoyl-ACP | cytosol | 2.3.1.0 | OPIT5_RS02745 and OPIT5_RS30350 and OPIT5_RS28760 and OPIT5_RS28295 | -
rxn05397_c0: 11-methyl-3-oxo-dodecanoyl-ACP:NADP+ oxidoreductase | NADPH + H+ + 11-methyl-3-oxo-dodecanoyl-ACP <=> NADP + 11-methyl-3-hydroxy-dodecanoyl-ACP | cytosol | 1.1.1.0 | OPIT5_RS21380 and OPIT5_RS14965 and OPIT5_RS10615 and OPIT5_RS22320 and OPIT5_RS05725 and OPIT5_RS24285 and OPIT5_RS24440 and OPIT5_RS13965 and OPIT5_RS14935 and OPIT5_RS15555 and OPIT5_RS28945 and OPIT5_RS25460 and OPIT5_RS25675 and OPIT5_RS22265 and OPIT5_RS28635 | -
rxn05398_c0: 11-methyl-3-hydroxy-dodecanoyl-ACP hydro-lyase | 11-methyl-3-hydroxy-dodecanoyl-ACP => H2O + 11-methyl-trans-dodec-2-enoyl-ACP | cytosol | 4.2.1.0 | - | -
rxn05442_c0: 11-methyl-trans-dodec-2-enoyl-ACP:NAD+ oxidoreductase (A-specific) | NADH + H+ + 11-methyl-trans-dodec-2-enoyl-ACP => NAD + 11-methyl-dodecanoyl-ACP | cytosol | 1.3.1.0 | OPIT5_RS14250 | -
rxn05400_c0: 11-methyl-dodecanoyl-ACP:malonyl-[acyl-carrier-protein] C-acyltransferase (decarboxylating) | Malonyl-acyl-carrierprotein- + 11-methyl-dodecanoyl-ACP => CO2 + ACP + 13-methyl-3-oxo-tetra-decanoyl-ACP | cytosol | 2.3.1.0 | OPIT5_RS02745 and OPIT5_RS30350 and OPIT5_RS28295 and OPIT5_RS28760 | -
rxn05401_c0: 13-methyl-3-oxo-tetra-decanoyl-ACP:NADP+ oxidoreductase | NADPH + H+ + 13-methyl-3-oxo-tetra-decanoyl-ACP <=> NADP + 13-methyl-3-hydroxy-tetra-decanoyl-ACP | cytosol | 1.1.1.0 | OPIT5_RS21380 and OPIT5_RS28945 and OPIT5_RS14965 and OPIT5_RS28635 and OPIT5_RS10615 and OPIT5_RS22320 and OPIT5_RS24285 and OPIT5_RS05725 and OPIT5_RS24440 and OPIT5_RS14935 and OPIT5_RS13965 and OPIT5_RS15555 and OPIT5_RS25460 and OPIT5_RS25675 and OPIT5_RS22265 | -
rxn05402_c0: 13-methyl-3-hydroxy-tetra-decanoyl-ACP hydro-lyase | 13-methyl-3-hydroxy-tetra-decanoyl-ACP => H2O + 13-methyl-trans-tetra-dec-2-enoyl-ACP | cytosol | 4.2.1.0 | - | -
rxn05443_c0: 13-methyl-trans-tetra-dec-2-enoyl-ACP:NAD+ oxidoreductase (A-specific) | NADH + H+ + 13-methyl-trans-tetra-dec-2-enoyl-ACP => NAD + 13-methyl-tetra-decanoyl-ACP | cytosol | 1.3.1.0 | OPIT5_RS14250 | -
rxn05404_c0: 13-methyl-tetra-decanoyl-ACP:malonyl-[acyl-carrier-protein] C-acyltransferase (decarboxylating) | Malonyl-acyl-carrierprotein- + 13-methyl-tetra-decanoyl-ACP => CO2 + ACP + 15-methyl-3-oxo-hexa-decanoyl-ACP | cytosol | 2.3.1.0 | OPIT5_RS02745 and OPIT5_RS30350 and OPIT5_RS28760 and OPIT5_RS28295 | -
rxn05405_c0: 15-methyl-3-oxo-hexa-decanoyl-ACP:NADP+ oxidoreductase | NADPH + H+ + 15-methyl-3-oxo-hexa-decanoyl-ACP <=> NADP + 15-methyl-3-hydroxy-hexa-decanoyl-ACP | cytosol | 1.1.1.0 | OPIT5_RS21380 and OPIT5_RS28945 and OPIT5_RS14965 and OPIT5_RS28635 and OPIT5_RS10615 and OPIT5_RS22320 and OPIT5_RS24285 and OPIT5_RS05725 and OPIT5_RS24440 and OPIT5_RS14935 and OPIT5_RS13965 and OPIT5_RS15555 and OPIT5_RS25460 and OPIT5_RS25675 and OPIT5_RS22265 | -
rxn05406_c0: 15-methyl-3-hydroxy-hexa-decanoyl-ACP hydro-lyase | 15-methyl-3-hydroxy-hexa-decanoyl-ACP => H2O + 15-methyl-trans-hexa-dec-2-enoyl-ACP | cytosol | 4.2.1.0 | - | -
rxn05407_c0: 15-methyl-trans-hexa-dec-2-enoyl-ACP:NADP+ oxidoreductase (A-specific) | NADPH + H+ + 15-methyl-trans-hexa-dec-2-enoyl-ACP => NADP + 15-methyl-hexa-decanoyl-ACP | cytosol | 1.3.1.0 | OPIT5_RS27410 | -
rxn05444_c0: 15-methyl-trans-hexa-dec-2-enoyl-ACP:NAD+ oxidoreductase (A-specific) | NADH + H+ + 15-methyl-trans-hexa-dec-2-enoyl-ACP => NAD + 15-methyl-hexa-decanoyl-ACP | cytosol | 1.3.1.0 | OPIT5_RS14250 | -
rxn05403_c0: 13-methyl-trans-tetra-dec-2-enoyl-ACP:NADP+ oxidoreductase (A-specific) | NADPH + H+ + 13-methyl-trans-tetra-dec-2-enoyl-ACP => NADP + 13-methyl-tetra-decanoyl-ACP | cytosol | 1.3.1.0 | OPIT5_RS27410 | -
rxn05399_c0: 11-methyl-trans-dodec-2-enoyl-ACP:NADP+ oxidoreductase (A-specific) | NADPH + H+ + 11-methyl-trans-dodec-2-enoyl-ACP => NADP + 11-methyl-dodecanoyl-ACP | cytosol | 1.3.1.0 | OPIT5_RS27410 | -
rxn05395_c0: 9-methyl-trans-dec-2-enoyl-ACP:NADP+ oxidoreductase (A-specific) | NADPH + H+ + 9-methyl-trans-dec-2-enoyl-ACP => NADP + 9-methyl-decanoyl-ACP | cytosol | 1.3.1.0 | OPIT5_RS27410 | -
rxn05391_c0: 7-methyl-trans-oct-2-enoyl-ACP:NADP+ oxidoreductase (A-specific) | NADPH + H+ + 7-methyl-trans-oct-2-enoyl-ACP => NADP + 7-methyl-octanoyl-ACP | cytosol | 1.3.1.0 | OPIT5_RS27410 | -
rxn05439_c0: 5-methyl-trans-hex-2-enoyl-ACP:NAD+ oxidoreductase (A-specific) | NADH + H+ + 5-methyl-trans-hex-2-enoyl-ACP => NAD + 5-methyl-hexanoyl-ACP | cytosol | 1.3.1.0 | OPIT5_RS14250 | -
rxn05410_c0: 4-methyl-3-oxo-pentanoyl-ACP:NADP+ oxidoreductase | NADPH + H+ + 4-methyl-3-oxo-pentanoyl-ACP <=> NADP + 4-methyl-3-hydroxy-pentanoyl-ACP | cytosol | 1.1.1.0 | OPIT5_RS21380 and OPIT5_RS28945 and OPIT5_RS14965 and OPIT5_RS28635 and OPIT5_RS10615 and OPIT5_RS22320 and OPIT5_RS24285 and OPIT5_RS05725 and OPIT5_RS24440 and OPIT5_RS14935 and OPIT5_RS13965 and OPIT5_RS15555 and OPIT5_RS25460 and OPIT5_RS25675 and OPIT5_RS22265 | -
rxn05360_c0: 4-methyl-3-oxo-hexanoyl-ACP:NADP+ oxidoreductase | NADPH + H+ + 4-methyl-3-oxo-hexanoyl-ACP <=> NADP + 4-methyl-3-hydroxy-hexanoyl-ACP | cytosol | 1.1.1.0 | OPIT5_RS21380 and OPIT5_RS28945 and OPIT5_RS14965 and OPIT5_RS10615 and OPIT5_RS22320 and OPIT5_RS05725 and OPIT5_RS24285 and OPIT5_RS24440 and OPIT5_RS13965 and OPIT5_RS14935 and OPIT5_RS15555 and OPIT5_RS25460 and OPIT5_RS25675 and OPIT5_RS22265 and OPIT5_RS28635 | -